AGORA2 Dyadobacter fermentans DSM 18053: genome-scale metabolic model of Dyadobacter fermentans DSM 18053 (version 2.01)
AGORA2 reconstructs the metabolism of human-associated microbes: drafts from KBase/ModelSEED refined with the DEMETER pipeline (Heinken et al. 2023, PMID 36658342).

The model has 1571 reactions, 1389 metabolites and 899 genes. Metabolites by compartment: cytosol 1137, extracellular space 126, periplasm 126.

Subsystems (reactions, genes):
- Transport, periplasmatic: 247, 0
- Fatty acid synthesis: 155, 42
- Glycerophospholipid metabolism: 154, 28
- Exchange/demand reaction: 144, 104
- Nucleotide interconversion: 67, 38
- Cell wall biosynthesis: 35, 22
- Valine, leucine, and isoleucine metabolism: 33, 25
- Folate metabolism: 31, 44
- Glycolysis/gluconeogenesis: 30, 33
- Lipopolysaccharide biosynthesis: 30, 21
- Arginine and proline metabolism: 28, 24
- Pentose phosphate pathway: 27, 40
- Fructose and mannose metabolism: 26, 15
- Methionine and cysteine metabolism: 21, 25
- Starch and sucrose metabolism: 20, 18
- Glycine, serine, alanine, and threonine metabolism: 20, 30
- Vitamin B12 metabolism: 19, 20
- Peptide metabolism: 18, 7
- Citric acid cycle: 17, 16
- Aminosugar metabolism: 17, 29
- Reactions with no subsystem: 17, 17
- Terpenoid backbone biosynthesis: 17, 9
- NAD metabolism: 16, 17
- Histidine metabolism: 16, 15
- Lysine metabolism: 15, 8
- Tryptophan metabolism: 15, 18
- Phenylalanine metabolism: 15, 18
- Pentose and glucuronate interconversions: 14, 23
- Pyruvate metabolism: 14, 19
- Thiamine metabolism: 14, 18
- Vitamin B2 metabolism: 14, 12
- CoA synthesis: 13, 11
- Vitamin B6 metabolism: 13, 13
- Ubiquinone and other terpenoid-quinone biosynthesis: 13, 11
- Pyrimidine synthesis: 13, 16
- Pyrimidine catabolism: 13, 11
- Purine synthesis: 11, 9
- Alanine and aspartate metabolism: 11, 14
- Galactose metabolism: 11, 18
- Inositol phosphate metabolism: 10, 19
- Tyrosine metabolism: 9, 14
- Fatty acid oxidation: 9, 13
- Heme synthesis: 9, 10
- Glutamate metabolism: 9, 10
- Glyoxylate and dicarboxylate metabolism: 8, 8
- Urea cycle: 7, 6
- Butanoate metabolism: 7, 12
- Purine catabolism: 6, 11
- Propanoate metabolism: 6, 7
- Sulfur metabolism: 6, 14
- Plant polysaccharide degradation: 6, 4
- Drug metabolism: 5, 1
- Tetrahydrobiopterin metabolism: 5, 5
- Unassigned: 5, 3
- Ascorbate and aldarate metabolism: 4, 7
- Glutathione metabolism: 4, 9
- Beta-alanine metabolism: 4, 4
- Biotin metabolism: 4, 5
- Cholesterol metabolism: 4, 4
- Nitrogen metabolism: 4, 3
- Aminobenzoate degradation: 3, 7
- Nucleotide salvage pathway: 3, 4
- Naphthalene degradation: 3, 1
- ROS detoxification: 3, 6
- Polycyclic aromatic hydrocarbon degradation: 2, 1
- Methane metabolism: 2, 2
- Transport, extracellular: 2, 1
- Nucleotide sugar metabolism: 2, 6
- tRNA Charging: 2, 2
- Miscellaneous: 2, 5
- Squalene and cholesterol synthesis: 2, 2
- Others: 2, 3
- Selenoamino acid metabolism: 1, 1
- O-glycan degradation: 1, 1
- Oxidative phosphorylation: 1, 1
- Vitamin A metabolism: 1, 3
- Carbon fixation in photosynthetic organisms: 1, 2
- Steroid metabolism: 1, 3
- Zeatin biosynthesis: 1, 1
- Bile acid synthesis: 1, 3

Biomass reaction biomass363: 0.0030965 10-Formyltetrahydrofolate + 0.0030965 2-Demethylmenaquinone 8 + 0.0030965 5-Methyltetrahydrofolate + 0.0030965 acyl carrier protein + 0.025011 Peptidoglycan polymer (n subunits) + 0.0030965 Adenosylcobalamin + 0.42793 L-alanine + 0.0030965 S-Adenosyl-L-methionine + 0.2467 L-arginine + 0.20083 L-asparagine + 0.20083 L-aspartate + 40.1102 ATP + 0.0030965 calcium(2+) + 0.0030965 Chloride + 0.010648 cardiolipin (tetraoctadecanoyl, n-C18:0) + 0.010648 cardiolipin (14-methyl-hexadecanoyl, anteiso-C17) + 0.010648 cardiolipin (15-methyl-hexadecanoyl, iso-C17) + 0.0030965 Coenzyme A + 0.0030965 Co2+ + 0.025011 core oligosaccharide lipid A + 0.084104 CTP + 0.0030965 Cu2+ + 0.076146 L-cysteine + 0.015525 dATP + 0.016515 dCTP + 0.016515 dGTP + DNA replication + 0.02504 dTDP-L-rhamnose + 0.015525 dTTP + 0.0030965 Flavin adenine dinucleotide oxidized + 0.0030965 Fe2+ + 0.0030965 Fe3+ + 0.21909 L-glutamine + 0.21909 L-glutamate + 0.50987 Glycine + 0.0030965 Reduced glutathione + 0.13541 GTP + 35.5403 Water + 0.079264 L-histidine + 0.2418 L-isoleucine + 0.0030965 potassium + 0.02504 KDO(2)-lipid IV(A) with laurate + 0.37539 L-leucine + 0.28544 L-lysine + 0.1278 L-methionine + 0.0030965 magnesium + 0.0030965 Mn2+ + 0.0030965 Menaquinone 8 + 0.0030965 Nicotinamide adenine dinucleotide + 0.0030965 Nicotinamide adenine dinucleotide phosphate + 0.010648 phosphatidylethanolamine (dioctadecanoyl, n-C18:0) + 0.010648 Phosphatidylethanolamine (14-methyl-hexadecanoyl, anteiso-C17) + 0.010648 Phosphatidylethanolamine (15-methyl-hexadecanoyl, iso-C17) + 0.010648 Phosphatidylglycerol (dioctadecanoyl, n-C18:0) + 0.010648 Phosphatidylglycerol (14-methyl-hexadecanoyl, anteiso-C17) + 0.010648 Phosphatidylglycerol (15-methyl-hexadecanoyl, iso-C17) + 0.15452 L-phenylalanine + 0.0030965 Protoheme + 0.18435 L-proline + Protein biosynthesis + 0.0030965 Putrescine + 0.0030965 Pyridoxal 5-phosphate + 0.0030965 Ubiquinone-8 + 0.0030965 Riboflavin + RNA transcription + 0.17946 L-serine + 0.0030965 Siroheme + 0.0030965 sulfate + 0.0030965 Spermidine + 0.0030965 5,6,7,8-Tetrahydrofolate + 0.0030965 Thiamine diphosphate + 0.21107 L-threonine + 0.047202 L-tryptophan + 0.12068 L-tyrosine + 0.025011 Undecaprenyl diphosphate + 0.090832 UTP + 0.35223 L-valine + 0.0030965 Zinc => 0.025011 Peptidoglycan polymer (n-1 subunits) + 40 ADP + 0.0030965 apoprotein + Produced biomass + 0.0030965 Cobinamide + 0.0030965 5,6-Dimethylbenzimidazole + 40 proton + 39.9969 hydrogenphosphate + 0.4846 Diphosphate